# Multi-process regulation > phosphatidylinositol and inositol phosphate system > biosynthesis > phosphatidylinositol kinase activities > phosphatidylinositol 3-kinase (VPS34)

Organism: Ceratophyllum demersum
Source: MapMan bin assignment (PLAZA 5.0)

Genes assigned to this bin (1):
- CDE05G0167

Identifier: 27.5.1.4.1
Parent bin: Multi-process regulation > phosphatidylinositol and inositol phosphate system > biosynthesis > phosphatidylinositol kinase activities
